Pathway: Streptomycin biosynthesis - Kribbella flavida
KEGG pathway kfl00521
Organism: Kribbella flavida (Prokaryotes > Bacteria > Actinomycetota > Kribbella)
Derived from the reference map by orthology, which does not show that the pathway is active here.
Class: Metabolism > Biosynthesis of other secondary metabolites

Streptomycin is an aminocyclitol-aminoglycoside antibiotic produced by Streptomyces griseus. Streptomycin consists of aminocyclitol (streptidine), 6-deoxyhexose (streptose), and N-methyl-L-glucosamine moieties, which are formed by independent biosynthetic pathways. All of the moieties are derived from D-glucose. The streptidine moiety is synthesized via myo-inositol, which is then oxidized at C-1 and transaminated to give scyllo-inosamine. After phosphorylation, the compound is transamidinated by arginine. The same procedure is repeated at the C-3 position. The streptose moiety is made from D-glucose via a dTDP-glucose pathway. The exact biosynthetic route for the N-methyl-L-glucosamine moiety is unknown, though the biosynthetic gene cluster have been proposed.

## dTDP-L-Rha biosynthesis, Glc-1P => dTDP-L-Rha (module M00793, complete in this genome)
1. D-Glucose 1-phosphate => dTDP-glucose. dTTP + D-Glucose 1-phosphate <=> Diphosphate + dTDP-glucose (R02328, EC 2.7.7.24). Catalysed by glucose-1-phosphate thymidylyltransferase: Kfla_0405.
2. dTDP-glucose => dTDP-4-oxo-6-deoxy-D-glucose. dTDP-glucose <=> dTDP-4-oxo-6-deoxy-D-glucose + H2O (R06513, EC 4.2.1.46). Catalysed by dTDP-glucose 4,6-dehydratase: Kfla_0679, Kfla_3744.
3. dTDP-4-oxo-6-deoxy-D-glucose <=> dTDP-4-dehydro-beta-L-rhamnose (R06514, EC 5.1.3.13). Catalysed by dTDP-4-dehydrorhamnose 3,5-epimerase: Kfla_0532.
4. dTDP-4-dehydro-beta-L-rhamnose => dTDP-L-rhamnose. dTDP-L-rhamnose + NADP+ <=> dTDP-4-dehydro-beta-L-rhamnose + NADPH + H+ (R02777, EC 1.1.1.133). Catalysed by dTDP-4-dehydrorhamnose reductase: Kfla_0533.

## Further reactions
D-Glucose 1-phosphate <=> D-Glucose 6-phosphate (R08639, EC 5.4.2.2). Catalysed by phosphoglucomutase: Kfla_4582.
D-Glucose 6-phosphate <=> 1D-myo-Inositol 3-phosphate (R07324, EC 5.5.1.4). Catalysed by myo-inositol-1-phosphate synthase: Kfla_7020.
1D-myo-Inositol 3-phosphate => myo-Inositol. 1D-myo-Inositol 3-phosphate + H2O <=> myo-Inositol + Orthophosphate (R01187, EC 3.1.3.25). Catalysed by myo-inositol-1(or 4)-monophosphatase: Kfla_3771, Kfla_3854, Kfla_6457.
myo-Inositol => 2,4,6/3,5-Pentahydroxycyclohexanone. myo-Inositol + NAD+ <=> 2,4,6/3,5-Pentahydroxycyclohexanone + NADH + H+ (R01183, EC 1.1.1.18). Catalysed by myo-inositol 2-dehydrogenase / D-chiro-inositol 1-dehydrogenase: Kfla_1684, Kfla_1694, Kfla_1699.
D-Glucose => D-Glucose 6-phosphate. ATP + D-Glucose <=> ADP + D-Glucose 6-phosphate (R00299, EC 2.7.1.2). Catalysed by glucokinase: Kfla_0661, Kfla_2585, Kfla_2820, Kfla_2821, Kfla_5879.

## Compounds on the reference map, across all species
D-Glucose; D-Glucose 6-phosphate; D-Glucose 1-phosphate; myo-Inositol; Streptomycin; dTDP-4-dehydro-beta-L-rhamnose; 2,4,6/3,5-Pentahydroxycyclohexanone; dTDP-glucose; Streptidine 6-phosphate; Streptomycin 6-phosphate; 1-Amino-1-deoxy-scyllo-inositol; Dihydrostreptomycin 6-phosphate; 1-Amino-1-deoxy-scyllo-inositol 4-phosphate; 1-Guanidino-1-deoxy-scyllo-inositol 4-phosphate; 1D-1-Guanidino-3-amino-1,3-dideoxy-scyllo-inositol; dTDP-L-rhamnose; dTDP-L-dihydrostreptose; 1D-myo-Inositol 3-phosphate; 1-Guanidino-1-deoxy-scyllo-inositol; 1D-1-Guanidino-1-deoxy-3-dehydro-scyllo-inositol; O-(1->4)-alpha-L-Dihydrostreptosyl-streptidine 6-phosphate; NDP-N-methyl-L-glucosamine; N1-Amidinostreptamine 6-phosphate; dTDP-4-oxo-6-deoxy-D-glucose

## Modules complete in this genome
dTDP-L-Rha biosynthesis, Glc-1P => dTDP-L-Rha (M00793)
